# Photosynthesis > photophosphorylation > ATP synthase complex > membrane CF0 subcomplex > subunit b

Organism: Glycine max
Source: MapMan bin assignment (PLAZA 5.0)

Genes assigned to this bin (1):
- Glyma.12G231900

Identifier: 1.1.9.1.2
Parent bin: Photosynthesis > photophosphorylation > ATP synthase complex > membrane CF0 subcomplex
